Pathway: Taurine and hypotaurine metabolism - Utexia brackfieldae
KEGG pathway ubr00430
Organism: Utexia brackfieldae (Prokaryotes > Bacteria > other Gammaproteobacteria > Utexia)
The steps and any description are KEGG's general ones. This genome's genes are matched to them by orthology.
Only part of this genome's gene assignments is listed here.
Class: Metabolism > Metabolism of other amino acids

## Phosphate acetyltransferase-acetate kinase pathway, acetyl-CoA => acetate (module M00579, complete in this genome)
1) Acetyl-CoA <=> Acetyl phosphate. Acetyl-CoA + Orthophosphate <=> CoA + Acetyl phosphate (R00230, EC 2.3.1.8). Catalysed by phosphate acetyltransferase: pta (RHO15_07405).
2) Acetyl phosphate <=> Acetate. ATP + Acetate <=> ADP + Acetyl phosphate (R00315, EC 2.7.2.1). Catalysed by acetate kinase: RHO15_07410.

## Modules complete in this genome
Phosphate acetyltransferase-acetate kinase pathway, acetyl-CoA => acetate (M00579)
